Pathway: Carbon fixation pathways in prokaryotes - Aneurinibacillus thermoaerophilus
KEGG pathway athe00720
Organism: Aneurinibacillus thermoaerophilus (Prokaryotes > Bacteria > Bacilli > Aneurinibacillus)
The steps and any description are KEGG's general ones. This genome's genes are matched to them by orthology.
Class: Metabolism > Energy metabolism

[Reductive citrate cycle (Arnon-Buchanan cycle) (module M00173, partly present)]
1) Acetyl-CoA => Pyruvate. 2 Reduced ferredoxin + Acetyl-CoA + CO2 + 2 H+ <=> 2 Oxidized ferredoxin + Pyruvate + CoA (R01196, EC 1.2.7.11). Catalysed by 2-oxoglutarate/2-oxoacid ferredoxin oxidoreductase subunit alpha: K3F53_06940; 2-oxoglutarate/2-oxoacid ferredoxin oxidoreductase subunit beta: K3F53_06945.
2) Pyruvate => Phosphoenolpyruvate. ATP + Pyruvate + Orthophosphate <=> AMP + Phosphoenolpyruvate + Diphosphate (R00206, EC 2.7.9.1). Catalysed by pyruvate, orthophosphate dikinase: ppdK (K3F53_06820).
3) Phosphoenolpyruvate => Oxaloacetate. Reaction R00345. No gene is listed for this step.
  Alternative to steps 2-3: Pyruvate => Oxaloacetate. ATP + Pyruvate + HCO3- <=> ADP + Orthophosphate + Oxaloacetate (R00344, EC 6.4.1.1). Catalysed by pyruvate carboxylase: pyc (K3F53_05470).
4) Oxaloacetate => (S)-Malate. (S)-Malate + NAD+ <=> Oxaloacetate + NADH + H+ (R00342, EC 1.1.1.37). Catalysed by malate dehydrogenase: mdh (K3F53_04155).
5) (S)-Malate <=> Fumarate. (S)-Malate <=> Fumarate + H2O (R01082, EC 4.2.1.2). Catalysed by fumarate hydratase, class I: K3F53_12910; fumarate hydratase, class II: fumC (K3F53_18465).
6) Fumarate <=> Succinate. Quinone + Succinate <=> Hydroquinone + Fumarate (R02164, EC 1.3.5.1). Catalysed by succinate dehydrogenase flavoprotein subunit: sdhA (K3F53_15095); succinate dehydrogenase iron-sulfur subunit: sdhB (K3F53_15090); succinate dehydrogenase cytochrome b subunit: K3F53_15100.
7) Succinate => Succinyl-CoA. ATP + Succinate + CoA <=> ADP + Orthophosphate + Succinyl-CoA (R00405, EC 6.2.1.5). Catalysed by succinyl-CoA synthetase alpha subunit: sucD (K3F53_11680); succinyl-CoA synthetase beta subunit: sucC (K3F53_11685).
8) Succinyl-CoA => 2-Oxoglutarate. 2 Reduced ferredoxin + Succinyl-CoA + CO2 + 2 H+ <=> 2 Oxidized ferredoxin + 2-Oxoglutarate + CoA (R01197, EC 1.2.7.11, 1.2.7.3). Catalysed by 2-oxoglutarate/2-oxoacid ferredoxin oxidoreductase subunit alpha: K3F53_06940; 2-oxoglutarate/2-oxoacid ferredoxin oxidoreductase subunit beta: K3F53_06945.
9) 2-Oxoglutarate => Isocitrate. Isocitrate + NADP+ <=> 2-Oxoglutarate + CO2 + NADPH + H+ (R00267, EC 1.1.1.42). Catalysed by isocitrate dehydrogenase: icd (K3F53_04150).
10) Isocitrate => cis-Aconitate. Isocitrate <=> cis-Aconitate + H2O (R01900, EC 4.2.1.3). Catalysed by aconitate hydratase: acnA (K3F53_16060), acnA (K3F53_16290).
11) cis-Aconitate => Citrate. Citrate <=> cis-Aconitate + H2O (R01325, EC 4.2.1.3). Catalysed by aconitate hydratase: acnA.
12) Citrate => (3S)-Citryl-CoA. Reaction R01322. No gene is listed for this step.
13) (3S)-Citryl-CoA => Oxaloacetate + Acetyl-CoA. Reaction R00354. No gene is listed for this step.

[Further reactions]
  Acetyl-CoA => Malonyl-CoA. ATP + Acetyl-CoA + HCO3- <=> ADP + Orthophosphate + Malonyl-CoA (R00742, EC 6.4.1.2). Catalysed by acetyl-CoA carboxylase, biotin carboxylase subunit: K3F53_10290, K3F53_12230, accC (K3F53_12500); acetyl-CoA carboxylase carboxyl transferase subunit alpha: K3F53_04120; acetyl-CoA carboxylase carboxyl transferase subunit beta: accD (K3F53_04115); acetyl-CoA carboxylase biotin carboxyl carrier protein: K3F53_10295, K3F53_12225, accB (K3F53_12505).
  3-Hydroxypropionyl-CoA => Propenoyl-CoA. 3-Hydroxypropionyl-CoA <=> Propenoyl-CoA + H2O (R03045, EC 4.2.1.116). Catalysed by 3-hydroxypropionyl-coenzyme A dehydratase: K3F53_12240.
  (R)-Methylmalonyl-CoA <=> Succinyl-CoA (R00833, EC 5.4.99.2). Catalysed by methylmalonyl-CoA mutase, N-terminal domain: K3F53_05925; methylmalonyl-CoA mutase, C-terminal domain: mce (K3F53_05930).
  Acetoacetyl-CoA => Acetyl-CoA. 2 Acetyl-CoA <=> CoA + Acetoacetyl-CoA (R00238, EC 2.3.1.9). Catalysed by acetyl-CoA C-acetyltransferase: K3F53_09660, K3F53_10710, K3F53_17540, K3F53_17735.
  10-Formyltetrahydrofolate => 5,10-Methenyltetrahydrofolate. 5,10-Methenyltetrahydrofolate + H2O <=> 10-Formyltetrahydrofolate + H+ (R01655, EC 3.5.4.9). Catalysed by methylenetetrahydrofolate dehydrogenase (NADP+) / methenyltetrahydrofolate cyclohydrolase: folD (K3F53_12470).
  5,10-Methenyltetrahydrofolate => 5,10-Methylenetetrahydrofolate. 5,10-Methylenetetrahydrofolate + NADP+ <=> 5,10-Methenyltetrahydrofolate + NADPH (R01220, EC 1.5.1.5). Catalysed by methylenetetrahydrofolate dehydrogenase (NADP+) / methenyltetrahydrofolate cyclohydrolase: folD.
  Acetyl-CoA <=> Acetyl phosphate. Acetyl-CoA + Orthophosphate <=> CoA + Acetyl phosphate (R00230, EC 2.3.1.8). Catalysed by putative phosphotransacetylase: K3F53_09085.
  Acetate => Acetyl-CoA. ATP + Acetate + CoA <=> AMP + Diphosphate + Acetyl-CoA (R00235, EC 6.2.1.1). Catalysed by acetyl-CoA synthetase: acsA (K3F53_05105), K3F53_05440, acsA (K3F53_12960).
